A KEGG organism pathway
Organism: Odobenus rosmarus divergens (Pacific walrus) (Eukaryotes > Animals > Mammals > Carnivora)
Genes are placed on KEGG's reference pathway by orthology. The organism may not use every step.

Interactions and regulation (reference wiring, genes placed by orthology)
Key: -> activation, -| inhibition, => induced expression, =| repressed expression, --- binding, -+- dissociation, ..> indirect effect, -/- lost interaction, ... state change.
HGS --- TSG101
PPIA/101375095 [PPIA] --- TNPO3
TNPO3 --- CPSF7/CPSF6
CPSF7/CPSF6 --- TNPO3
TNPO3 --- PPIA/101375095 [PPIA]
RAN/101376604 [RAN]/101386485 [RAN] --- XPO1
AFF4 --- CDK9; CCNT1/CCNT2; ELL2/ELL3/ELL; MLLT1/MLLT3
CDK9 phosphorylates NELFA group (NELFA, NELFB, NELFCD, NELFE) and SUPT4H1/SUPT5H

Genes
FURIN (101370688): furin [K01349; EC 3.4.21.75]
CDK9 (101370744): cyclin-dependent kinase 9 [K02211; EC 2.7.11.22, 2.7.11.23]
PPIA (101363967): peptidyl-prolyl cis-trans isomerase A isoform X1 [K03767; EC 5.2.1.8]
101375095: LOW QUALITY PROTEIN: peptidyl-prolyl cis-trans isomerase-like [K03767; EC 5.2.1.8]
CCR5 (101386361): C-C chemokine receptor type 5 [K04180]
CXCR4 (101372091): C-X-C chemokine receptor type 4 isoform X1 [K04189]
EP300 (101362815): histone acetyltransferase p300 [K04498; EC 2.3.1.48]
CREBBP (101386879): CREB-binding protein isoform X1 [K04498; EC 2.3.1.48]
KAT2B (101369712): histone acetyltransferase KAT2B [K06062; EC 2.3.1.48]
KAT2A (101370446): histone acetyltransferase KAT2A isoform X2 [K06062; EC 2.3.1.48]
CD4 (101370279): T-cell surface glycoprotein CD4 [K06454]
BST2 (101371402): bone marrow stromal antigen 2 [K06731]
RAN (101372654): GTP-binding nuclear protein Ran [K07936]
101376604: GTP-binding nuclear protein Ran [K07936]
101386485: LOW QUALITY PROTEIN: GTP-binding nuclear protein Ran-like [K07936]
PIN1 (101370986): peptidyl-prolyl cis-trans isomerase NIMA-interacting 1 [K09578; EC 5.2.1.8]
MAP1S (101367762): microtubule-associated protein 1S isoform X1 [K10429]
MAP1A (101377345): microtubule-associated protein 1A [K10429]
MAP1B (101381472): microtubule-associated protein 1B [K10429]
105757834: tripartite motif-containing protein 5-like [K10648; EC 2.3.2.27]
SMARCB1 (101375368): SWI/SNF-related matrix-associated actin-dependent regulator of chromatin subfamily B member 1 isoform X1 [K11648]
RANBP2 (101385181): E3 SUMO-protein ligase RanBP2 isoform X1 [K12172; EC 2.3.2.-]
HGS (101380692): hepatocyte growth factor-regulated tyrosine kinase substrate [K12182]
TSG101 (101374472): tumor susceptibility gene 101 protein isoform X1 [K12183]
CHMP4B (101367795): charged multivesicular body protein 4b [K12194]
CHMP4A (101378562): charged multivesicular body protein 4a [K12194]
CHMP6 (101384520): charged multivesicular body protein 6 [K12195]
VPS4A (101372624): vacuolar protein-sorting-associated protein 4 [K12196]
VPS4B (101373051): vacuolar protein-sorting-associated protein 4 [K12196]
PDCD6IP (101366320): programmed cell death 6-interacting protein isoform X1 [K12200]
XPO1 (101380184): exportin-1 [K14290]
NUP153 (101375956): nuclear pore complex protein Nup153 isoform X1 [K14296]
CPSF7 (101368079): cleavage and polyadenylation specificity factor subunit 7 isoform X1 [K14398]
CPSF6 (101386991): cleavage and polyadenylation specificity factor subunit 6 [K14398]
MX2 (101367270): interferon-induced GTP-binding protein Mx2 [K14754]
MX1 (101382739): interferon-induced GTP-binding protein Mx1 isoform X1 [K14754]
SUPT4H1 (101381154): transcription elongation factor SPT4 [K15171]
SUPT5H (101379585): transcription elongation factor SPT5 isoform X1 [K15172]
NELFA (101380563): negative elongation factor A [K15179]
NELFB (101371870): negative elongation factor B isoform X1 [K15180]
NELFCD (101365669): negative elongation factor C/D [K15181]
NELFE (101379400): negative elongation factor E isoform X1 [K15182]
ELL2 (101370820): RNA polymerase II elongation factor ELL2 [K15183]
ELL3 (101375316): RNA polymerase II elongation factor ELL3 [K15183]
ELL (101376633): RNA polymerase II elongation factor ELL [K15183]
AFF4 (101362661): AF4/FMR2 family member 4 [K15185]
MLLT1 (101363586): protein ENL [K15187]
MLLT3 (101375768): protein AF-9 isoform X1 [K15187]
CCNT1 (101374881): cyclin-T1 isoform X1 [K15188]
CCNT2 (101378569): cyclin-T2 isoform X1 [K15188]
TNPO3 (101382126): transportin-3 [K15436]
BICD2 (101378604): protein bicaudal D homolog 2 isoform X1 [K18739]
BICD1 (101381389): protein bicaudal D homolog 1 isoform X1 [K18739]
APOBEC3B (101378154): DNA dC->dU-editing enzyme APOBEC-3B [K18750; EC 3.5.4.-]
APOBEC3H (105757446): LOW QUALITY PROTEIN: DNA dC->dU-editing enzyme APOBEC-3H [K18750; EC 3.5.4.-]
SAMHD1 (101366251): deoxynucleoside triphosphate triphosphohydrolase SAMHD1 [K22544; EC 3.1.5.-]
PSIP1 (101365510): PC4 and SFRS1-interacting protein isoform X1 [K25057]
SERINC5 (101362546): serine incorporator 5 [K25655]
SERINC3 (101379771): serine incorporator 3 [K25661]
FEZ1 (101363903): fasciculation and elongation protein zeta-1 [K25663]
MDFIC (101369045): MyoD family inhibitor domain-containing protein [K27688]

The pathway described above: Viral life cycle - HIV-1 - Odobenus rosmarus divergens (Pacific walrus)
KEGG pathway oro03250
Class: Genetic Information Processing > Information processing in viruses
